One subsystem of phaeogem Chordaria linearis, a genome-scale metabolic model of Chordaria linearis: 4 reactions and 9 genes.

- NADP+ + dTDP-β-L-rhamnose ⇌ dTDP-4-dehydro-β-L-rhamnose + NADPH + H+ in the cytosol. dTDP-4-dehydrorhamnose reductase, encoded by C_linearis_contig55_12522_1.
- dTDP-α-D-glucose → dTDP-4-dehydro-6-deoxy-α-D-glucopyranose + H2O in the cytosol. dTDPglucose 4,6-hydro-lyase, encoded by (C_linearis_contig55_12522_1) or (C_linearis_contig3_7490_1) or (C_linearis_contig3_7903_1).
- dTDP-4-dehydro-6-deoxy-α-D-glucopyranose → dTDP-4-dehydro-β-L-rhamnose in the cytosol. dTDP-4-dehydrorhamnose 3,5-epimerase, encoded by C_linearis_contig55_12522_1.
- α-D-glucopyranose 1-phosphate ⇌ D-glucopyranose 6-phosphate in the cytosol. alpha-D-Glucose 1-phosphate 1,6-phosphomutase, encoded by (C_linearis_contig27_6724_1) or (C_linearis_contig2_4729_1) or (C_linearis_contig11_1223_1) or (C_linearis_contig24_6169_1) or (C_linearis_contig50_11820_1) or (C_linearis_contig20_5123_1).

Genes: C_linearis_contig55_12522_1, C_linearis_contig3_7490_1, C_linearis_contig3_7903_1, C_linearis_contig27_6724_1, C_linearis_contig2_4729_1, C_linearis_contig11_1223_1, C_linearis_contig24_6169_1, C_linearis_contig50_11820_1, C_linearis_contig20_5123_1

Subsystem: dTDP-L-rhamnose biosynthesis